L-isoleucine biosynthesis in Mycobacterium gordonae

Class: Amino-acid biosynthesis. Proteins placed by automatic annotation (unreviewed entries).

Sub-pathway: 2-oxobutanoate from L-threonine
Step 1 of 1: threonine ammonia-lyase (EC 4.3.1.19). Genes: ilvA (AWC08_08945, A0A1X1VDF3)
  L-threonine = 2-oxobutanoate + NH4(+) [RHEA:22108]

Sub-pathway: L-isoleucine from 2-oxobutanoate
Step 1 of 4: acetolactate synthase (EC 2.2.1.6). Genes: AWC08_06310 (A0A1A6BKY0), AWC08_10465 (A0A1X1V9P8), AWC08_20300 (A0A1X1WZF5), AWC08_17320 (A0A1X1X542), AWC08_17325 (A0A1X1X5I2), AWC08_15980 (A0A1X1X7M9), AWC08_14775 (A0A1X1X9X3)
  2 pyruvate + H(+) = (2S)-2-acetolactate + CO2 [RHEA:25249]
Step 2 of 4: ketol-acid reductoisomerase (NADP(+)) (EC 1.1.1.86); ketol-acid reductoisomerase [NAD(P)(+)] (EC 1.1.1.383). Genes: ilvC (AWC08_17315, A0A1A6BG30)
  (2R)-2,3-dihydroxy-3-methylbutanoate + NADP(+) = (2S)-2-acetolactate + NADPH + H(+) [RHEA:22068]
  (2R,3R)-2,3-dihydroxy-3-methylpentanoate + NADP(+) = (S)-2-ethyl-2-hydroxy-3-oxobutanoate + NADPH + H(+) [RHEA:13493]
Step 3 of 4: dihydroxy-acid dehydratase (EC 4.2.1.9). Genes: ilvD (AWC08_21940, A0A1A6BGR2)
  (2R)-2,3-dihydroxy-3-methylbutanoate = 3-methyl-2-oxobutanoate + H2O [RHEA:24809]
  (2R,3R)-2,3-dihydroxy-3-methylpentanoate = (S)-3-methyl-2-oxopentanoate + H2O [RHEA:27694]
Step 4 of 4: branched-chain-amino-acid transaminase (EC 2.6.1.42). Genes: AWC08_14840 (A0A1X1XA74)
  L-valine + 2-oxoglutarate = 3-methyl-2-oxobutanoate + L-glutamate [RHEA:24813]
  L-leucine + 2-oxoglutarate = 4-methyl-2-oxopentanoate + L-glutamate [RHEA:18321]
  L-isoleucine + 2-oxoglutarate = (S)-3-methyl-2-oxopentanoate + L-glutamate [RHEA:24801]
